Organism: Durio zibethinus
Source: MapMan bin assignment (PLAZA 5.0)

Protein kinase (1):
Duzib251G0875

Protein kinase (1):
Duzib151G0190

Phosphatase (2):
Duzib068G1272, Duzib205G0724

Phosphatase (1):
Duzib168G1180

MapMan bin: Photosynthesis > photophosphorylation > photosystem II > photosynthetic acclimation > regulatory phosphorylation
Identifier: 1.1.1.5.1
Parent bin: Photosynthesis > photophosphorylation > photosystem II > photosynthetic acclimation
Child terms with annotated genes: Photosynthesis > photophosphorylation > photosystem II > photosynthetic acclimation > regulatory phosphorylation > protein kinase (STN7) (1); Photosynthesis > photophosphorylation > photosystem II > photosynthetic acclimation > regulatory phosphorylation > protein kinase (STN8) (1); Photosynthesis > photophosphorylation > photosystem II > photosynthetic acclimation > regulatory phosphorylation > phosphatase (PPH1/TAP38) (2); Photosynthesis > photophosphorylation > photosystem II > photosynthetic acclimation > regulatory phosphorylation > phosphatase (PBCP) (1)
